A KEGG organism pathway
Organism: Bacteroides fragilis YCH46 (Prokaryotes > Bacteria > Bacteroidota > Bacteroides)
Projected from a reference pathway through KEGG orthologs, so not all of it need apply to this organism.

## Reactions
  1D-myo-Inositol 3-phosphate => myo-Inositol. 1D-myo-Inositol 3-phosphate + H2O <=> myo-Inositol + Orthophosphate (R01187, EC 3.1.3.25). Catalysed by myo-inositol-1(or 4)-monophosphatase: BF4389.
  1-Phosphatidyl-D-myo-inositol => Inositol 1-phosphate. 1-Phosphatidyl-D-myo-inositol + H2O <=> Inositol 1-phosphate + 1,2-Diacyl-sn-glycerol (R03332, EC 4.6.1.13). Catalysed by 1-phosphatidylinositol phosphodiesterase: BF1750.
  Inositol 1-phosphate => myo-Inositol. Inositol 1-phosphate + H2O <=> myo-Inositol + Orthophosphate (R01185, EC 3.1.3.25). Catalysed by myo-inositol-1(or 4)-monophosphatase: BF4389.
  Glycerone phosphate => D-Glyceraldehyde 3-phosphate. D-Glyceraldehyde 3-phosphate <=> Glycerone phosphate (R01015, EC 5.3.1.1). Catalysed by triosephosphate isomerase (TIM): BF3956.
  myo-Inositol 4-phosphate => myo-Inositol. myo-Inositol 4-phosphate + H2O <=> myo-Inositol + Orthophosphate (R01186, EC 3.1.3.25). Catalysed by myo-inositol-1(or 4)-monophosphatase: BF4389.

This pathway is Inositol phosphate metabolism - Bacteroides fragilis YCH46.
KEGG pathway bfr00562
Class: Metabolism > Carbohydrate metabolism
